Beta-alanine betaine biosynthesis

Organism: Solanum tuberosum
Source: Plant Reactome R-STU-1119528; GO: amino-acid betaine biosynthetic process (GO:0006578)

Inferred computationally, by protein orthology, from the curated rice pathway; names of forms and residue numbers follow that pathway's proteins.

Parent pathway: Amino acid biosynthesis

Steps in order:

Step 1: Beta-alanine methylation
Reaction: AdoMet + b-Ala → N-methyl-beta-alanine + AdoHcy
Location: cytosol
Enzyme or catalyst: LOC102602494, amine N-methyltransferase activity (EC 2.1.1.49)
Where:
  AdoMet = S-adenosyl-L-methionine zwitterion
  b-Ala = beta-alanine zwitterion
  AdoHcy = S-adenosyl-L-homocysteine zwitterion
Follows, from another pathway: Conversion of 3-aminopropionaldehyde to beta-alanine (in Beta-alanine biosynthesis I)
Leads to: step 2

Step 2: N-methyl-beta-alanine methylation
Reaction: N-methyl-beta-alanine + AdoMet → N,N-dimethyl-beta-alanine + AdoHcy
Location: cytosol
Leads to: step 3

Step 3: beta-alanine-betaine biosynthesis
Reaction: N,N-dimethyl-beta-alanine + AdoMet → beta-alanine betaine + AdoHcy
Location: cytosol

Participating genes (1): LOC102602494